Pyridoxine 5'-phosphate biosynthesis in Helicobacter aurati

Class: Cofactor biosynthesis. Proteins placed by automatic annotation (unreviewed entries).

Sub-pathway: pyridoxine 5'-phosphate from D-erythrose 4-phosphate
Step 4 of 5: 4-hydroxythreonine-4-phosphate dehydrogenase (EC 1.1.1.262). Genes: pdxA (CQA66_03965, A0A3D8J6G3)
  4-(phosphooxy)-L-threonine + NAD(+) = 3-amino-2-oxopropyl phosphate + CO2 + NADH [RHEA:32275]
Step 5 of 5: pyridoxine 5'-phosphate synthase (EC 2.6.99.2). Genes: pdxJ (CQA66_02600, A0A3D8J6S9)
  3-amino-2-oxopropyl phosphate + 1-deoxy-D-xylulose 5-phosphate = pyridoxine 5'-phosphate + phosphate + 2 H2O + H(+) [RHEA:15265]
